L-asparagine biosynthesis in Anaerococcus nagyae

Class: Amino-acid biosynthesis. Proteins placed by automatic annotation (unreviewed entries).

Sub-pathway: L-asparagine from L-aspartate (ammonia route)
Step 1 of 1: aspartate--ammonia ligase (EC 6.3.1.1). Genes: asnA (DXA39_05735, A0A3E2THE3)
  L-aspartate + NH4(+) + ATP = L-asparagine + AMP + diphosphate + H(+) [RHEA:11372]
